Organism: Clostridium isatidis. Proteins placed by automatic annotation (unreviewed entries).

Member: thymidylate synthase (EC 2.1.1.45). Genes: thyA (BEN51_13105, A0A343JFM9)
  dUMP + (6R)-5,10-methylene-5,6,7,8-tetrahydrofolate = 7,8-dihydrofolate + dTMP [RHEA:12104]

Pathway: dTTP biosynthesis (pyrimidine metabolism) in Clostridium isatidis.
